Organism: Brassica rapa
Source: MapMan bin assignment (PLAZA 5.0)

Genes assigned to this bin (2):
- BraA02t05144Z
- BraA10t44577Z

MapMan bin: Coenzyme metabolism > tetrahydrofolate metabolism > tetrahydrofolate (THF) interconversions > 5-formyl-THF cycloligase
Identifier: 7.5.7.5
Parent bin: Coenzyme metabolism > tetrahydrofolate metabolism > tetrahydrofolate (THF) interconversions
